UDP-alpha-D-xylose biosynthesis in Psophia crepitans

Class: Nucleotide-sugar biosynthesis. Proteins placed by automatic annotation (unreviewed entries).

Sub-pathway: UDP-alpha-D-xylose from UDP-alpha-D-glucuronate
Step 1 of 1: UDP-glucuronate decarboxylase (EC 4.1.1.35). Genes: Uxs1 (PSOCRE_R06673, A0A7K9XTI1)
  UDP-alpha-D-glucuronate + H(+) = UDP-alpha-D-xylose + CO2 [RHEA:23916]
